Purine nucleoside salvage in Agelaius phoeniceus

Class: Purine metabolism. Proteins placed by automatic annotation (unreviewed entries).

Member: purine-nucleoside phosphorylase (EC 2.4.2.1). Genes: Pnp (AGEPHO_R13496, A0A7K7KBS2)
  guanosine + phosphate = alpha-D-ribose 1-phosphate + guanine [RHEA:13233]
  inosine + phosphate = alpha-D-ribose 1-phosphate + hypoxanthine [RHEA:27646]
  2'-deoxyinosine + phosphate = 2-deoxy-alpha-D-ribose 1-phosphate + hypoxanthine [RHEA:27750]
  2'-deoxyguanosine + phosphate = 2-deoxy-alpha-D-ribose 1-phosphate + guanine [RHEA:27738]
